# Cell cycle organisation > mitosis and meiosis > meiotic recombination > meiotic crossover > class II interference-insensitive crossover pathway > MUS81-dependent pathway > MUS81-EME1 Holliday junction cleavage heterodimer

Organism: Gossypium hirsutum
Source: MapMan bin assignment (PLAZA 5.0)

Cell cycle organisation > mitosis and meiosis > meiotic recombination > meiotic crossover > class II interference-insensitive crossover pathway > MUS81-dependent pathway > MUS81-EME1 Holliday junction cleavage heterodimer > component MUS81 (2):
Gohir.A13G013200, Gohir.D13G014300

Cell cycle organisation > mitosis and meiosis > meiotic recombination > meiotic crossover > class II interference-insensitive crossover pathway > MUS81-dependent pathway > MUS81-EME1 Holliday junction cleavage heterodimer > component EME1 (2):
- Gohir.A10G082700
- Gohir.D10G105000

Identifier: 13.3.5.5.2.1.1
Parent bin: Cell cycle organisation > mitosis and meiosis > meiotic recombination > meiotic crossover > class II interference-insensitive crossover pathway > MUS81-dependent pathway
Child terms with annotated genes: Cell cycle organisation > mitosis and meiosis > meiotic recombination > meiotic crossover > class II interference-insensitive crossover pathway > MUS81-dependent pathway > MUS81-EME1 Holliday junction cleavage heterodimer > component MUS81 (2); Cell cycle organisation > mitosis and meiosis > meiotic recombination > meiotic crossover > class II interference-insensitive crossover pathway > MUS81-dependent pathway > MUS81-EME1 Holliday junction cleavage heterodimer > component EME1 (2)
